Organism: Fluviicoccus keumensis. Proteins placed by automatic annotation (unreviewed entries).

Member: aconitate hydratase (EC 4.2.1.3); 2-methylisocitrate dehydratase (EC 4.2.1.99). Genes: EV700_1899 (A0A4Q7Z458)
  citrate = D-threo-isocitrate [RHEA:10336]
  (2S,3R)-3-hydroxybutane-1,2,3-tricarboxylate = 2-methyl-cis-aconitate + H2O [RHEA:17941]
Member: methylisocitrate lyase (EC 4.1.3.30). Genes: prpB (EV700_1273, A0A4Q7Z8T7)
  (2S,3R)-3-hydroxybutane-1,2,3-tricarboxylate = pyruvate + succinate [RHEA:16809]

Pathway: propanoate degradation (organic acid metabolism) in Fluviicoccus keumensis.
